A KEGG organism pathway
Organism: Streptococcus tangpeifui (Prokaryotes > Bacteria > Bacilli > Streptococcus)
Derived from the reference map by orthology, which does not show that the pathway is active here.
Only part of this genome's gene assignments is listed here.

Reactions:
  Tetrahydrofolate <=> 5,10-Methylenetetrahydrofolate. 5,10-Methylenetetrahydrofolate + Glycine + H2O <=> Tetrahydrofolate + L-Serine (R00945, EC 2.1.2.1). Catalysed by glycine hydroxymethyltransferase: glyA (ACFSN5_05285).
  L-Methionine => S-Adenosyl-L-methionine. Orthophosphate + Diphosphate + S-Adenosyl-L-methionine <=> ATP + L-Methionine + H2O (R00177, EC 2.5.1.6). Catalysed by S-adenosylmethionine synthetase: metK (ACFSN5_05840).
  5,10-Methylenetetrahydrofolate <=> Dihydrofolate. dUMP + 5,10-Methylenetetrahydrofolate <=> Dihydrofolate + dTMP (R02101, EC 2.1.1.45). Catalysed by thymidylate synthase: ACFSN5_04450.
  5,10-Methenyltetrahydrofolate => Tetrahydrofolate. 5'-Phosphoribosylglycinamide + 5,10-Methenyltetrahydrofolate + H2O <=> 5'-Phosphoribosyl-N-formylglycinamide + Tetrahydrofolate (R04326, EC 2.1.2.2). Catalysed by phosphoribosylglycinamide formyltransferase 1: purN (ACFSN5_00270).
  10-Formyltetrahydrofolate <=> Tetrahydrofolate. 10-Formyltetrahydrofolate + 5'-Phosphoribosylglycinamide <=> Tetrahydrofolate + 5'-Phosphoribosyl-N-formylglycinamide (R04325, EC 2.1.2.2). Catalysed by phosphoribosylglycinamide formyltransferase 1: purN.
  10-Formyltetrahydrofolate <=> Tetrahydrofolate. 10-Formyltetrahydrofolate + 1-(5'-Phosphoribosyl)-5-amino-4-imidazolecarboxamide <=> Tetrahydrofolate + 1-(5'-Phosphoribosyl)-5-formamido-4-imidazolecarboxamide (R04560, EC 2.1.2.3). Catalysed by phosphoribosylaminoimidazolecarboxamide formyltransferase / IMP cyclohydrolase: purH (ACFSN5_00285).
  L-Homocysteine => L-Methionine. S-Methyl-L-methionine + L-Homocysteine <=> 2 L-Methionine (R11063, EC 2.1.1.10). Catalysed by homocysteine S-methyltransferase: mmuM (ACFSN5_04480).

Other genes on the map:
  lpdA (ACFSN5_03235): dihydrolipoyl dehydrogenase [K00382; EC 1.8.1.4]

This pathway is One carbon pool by folate - Streptococcus tangpeifui.
KEGG pathway stag00670
Class: Metabolism > Metabolism of cofactors and vitamins
